Lipopolysaccharide Biosynthesis / Recycling in Virgibacillus halodenitrificans PDB F2
Subsystem of EMBL GEMs Virgibacillus halodenitrificans PDB F2, a genome-scale metabolic model of Virgibacillus halodenitrificans PDB F2. It holds 4 reactions.
The model file names no subsystems; reactions are grouped by the subsystem or pathway that their identifiers have in BiGG, VMH, KEGG or MetaCyc, so a group may be only a fragment of its pathway.

1. Galactosyltransferase LPS O antigen biosynthesis (OGLT)
   Undecaprenyl phosphate + UDPgalactose => UMP + Undecaprenyl-diphosphate-galactose  (cytosol)

2. Rhamnosyl transferase LPS O antigen biosynthesis (ORLT)
   DTDP-L-rhamnose + Undecaprenyl-diphosphate-galactose => DTDP + H+ + Undecaprenyl-diphosphate-galactose-rhamnose  (cytosol)

3. Mannosyl transferase LPS O antigen biosynthesis (OMLT)
   GDP-D-mannose + Undecaprenyl-diphosphate-galactose-rhamnose => GDP + H+ + Undecaprenyl-diphosphate-galactose-rhamnose-mannose  (cytosol)

4. Abequosyl transferase LPS O antigen biosynthesis (OALT)
   Undecaprenyl-diphosphate-galactose-rhamnose-mannose + CDP-abequose => CDP + H+ + Undecaprenyl diphosphate galactose-rhamnose-mannose-abequose  (cytosol)